catechol degradation to 2-hydroxypentadienoate I in Roseitalea porphyridii
Subsystem of Roseitalea-porphyridii (paromita98/RECONSTRUCTION-OF-GENOME-SCALE-METABOLIC-MODEL), a genome-scale metabolic model of Roseitalea porphyridii. It holds 6 reactions.

1. Catechol:oxygen 2,3-oxidoreductase(decyclizing), EC 1.13.11.2
   O2 + Catechol => H+ + 2-Hydroxymuconic semialdehyde  (cytosol)

2. 3-Methylcatechol:oxygen 2,3-oxidoreductase(decyclizing), EC 1.13.11.2
   O2 + 3-Methylcatechol => H+ + 2-Hydroxy-6-oxo-hept-2,4-dienoate  (cytosol)

3. 4-Methylcatechol:oxygen 2,3-oxidoreductase(decyclizing), EC 1.13.11.2
   O2 + 4-Methylcatechol => H+ + 2-Hydroxy-5-methyl-cis,cis-muconic semialdehyde  (cytosol)

4. rxn03704, EC 1.13.11.2
   O2 + 3-Vinylcatechol => H+ + 2-Hydroxy-6-oxoocta-2,4,7-trienoate  (cytosol)

5. rxn03706, EC 1.13.11.2
   O2 + 4-Chlorocatechol => H+ + 5-Chloro-2-hydroxymuconic semialdehyde  (cytosol)

6. 2,3-dihydroxybenzenesulfonate 2,3-dioxygenase, EC 1.13.11.2
   H2O + O2 + 3-Sulfocatechol => 2 H+ + Sulfite + 2-Hydroxymuconate  (cytosol)